A KEGG organism pathway
Organism: Trichechus manatus latirostris (Florida manatee) (Eukaryotes > Animals > Mammals > other Eutheria)
Genes are placed on KEGG's reference pathway by orthology. The organism may not use every step.

[Interactions and regulation (reference wiring, genes placed by orthology)]
Retinoate/9-cis-Retinoic acid has lost its interaction with the complex of RXRA/RXRB/RXRG + RARB.
BCL2 inhibits BAX.
TP53 has lost its interaction with CDKN1A, GADD45B/GADD45A/GADD45G, BAX, BAK1, DDB2 and POLK.
101340375 [CYC] group (101340375 [CYC], 101351271 [CYC], 101354940 [CYC], 101355182 [CYC]) has lost its interaction with CASP9.
CASP9 has lost its interaction with CASP3.
APAF1 has lost its interaction with CASP9.
SKP2 inhibits CDKN1B.
CDKN1B inhibits the complex of CCNE1/CCNE2 + CDK2.
The complex of CCNE1/CCNE2 + CDK2 phosphorylates RB1.
E2F1/E2F2/E2F3 dissociates from RB1.
The complex of MAX + MYC induces expression of the complex of CDK4 + CCND1.
The complex of MAX + MYC inhibits ZBTB17.
ZBTB17 induces expression of 101351137 [CDKN2B].
101351137 [CDKN2B] inhibits the complex of CDK4 + CCND1.
The complex of CDK4 + CCND1 phosphorylates RB1.
LAMC1 group (LAMC1, LAMB1, LAMA1, LAMA2, FN1, COL4A1, COL4A2, COL4A6, COL4A5, COL4A3, COL4A4, LAMA3, LAMA5, LAMA4, LAMB2, LAMB3, LAMB4, LAMC2, LAMC3, 101342634 [LAMB1]) activates the complex of ITGB1 + ITGA2B group (ITGA2B, ITGA2, ITGA3, ITGA6, ITGAV).
The complex of ITGB1 + ITGA2B group activates PTK2.
PTK2 activates PIK3CA group (PIK3CA, PIK3CB, PIK3CD, PIK3R2, PIK3R1, PIK3R3).
PIK3CA group is linked to AKT3/AKT2/AKT1 via Phosphatidylinositol-3,4,5-trisphosphate.
AKT3/AKT2/AKT1 activates CHUK/IKBKB/IKBKG by phosphorylation.
CHUK/IKBKB/IKBKG phosphorylates NFKBIA.
NFKBIA dissociates from NFKB1/RELA.
NFKB1/RELA induces expression of CCND1, BIRC2 group (BIRC2, BIRC3, XIAP, BIRC7), BCL2L1, TRAF1 group (TRAF1, TRAF2, TRAF3, TRAF6, TRAF4, TRAF5), PTGS2 and NOS2.
PTEN has lost its interaction with Phosphatidylinositol-3,4,5-trisphosphate.

[Genes]
PIK3CA (101346849): phosphatidylinositol 4,5-bisphosphate 3-kinase catalytic subunit alpha isoform isoform X1 [K00922; EC 2.7.1.153]
PIK3CB (101358678): phosphatidylinositol 4,5-bisphosphate 3-kinase catalytic subunit beta isoform isoform X1 [K00922; EC 2.7.1.153]
PIK3CD (101359658): phosphatidylinositol 4,5-bisphosphate 3-kinase catalytic subunit delta isoform isoform X2 [K00922; EC 2.7.1.153]
PTEN (101355243): phosphatidylinositol-3,4,5-trisphosphate 3-phosphatase and dual-specificity protein phosphatase PTEN [K01110; EC 3.1.3.16, 3.1.3.48, 3.1.3.67]
FHIT (111819740): bis(5'-adenosyl)-triphosphatase isoform X1 [K01522; EC 3.6.1.29]
APAF1 (101349393): apoptotic protease-activating factor 1 isoform X1 [K02084]
CDK4 (101355276): cyclin-dependent kinase 4 [K02089; EC 2.7.11.22]
BAX (101356564): apoptosis regulator BAX [K02159]
BCL2 (101347007): apoptosis regulator Bcl-2 isoform X1 [K02161]
CASP3 (101354307): caspase-3 isoform X1 [K02187; EC 3.4.22.56]
CDK2 (101355616): cyclin-dependent kinase 2 isoform X2 [K02206; EC 2.7.11.22]
NFKB1 (101351866): nuclear factor NF-kappa-B p105 subunit isoform X1 [K02580]
PIK3R2 (101343804): phosphatidylinositol 3-kinase regulatory subunit beta [K02649]
PIK3R1 (101347746): phosphatidylinositol 3-kinase regulatory subunit alpha isoform X1 [K02649]
PIK3R3 (101351035): phosphatidylinositol 3-kinase regulatory subunit gamma [K02649]
TRAF1 (101350627): TNF receptor-associated factor 1 [K03172]
TRAF2 (101354911): TNF receptor-associated factor 2 [K03173; EC 2.3.2.27]
TRAF3 (101347503): TNF receptor-associated factor 3 isoform X1 [K03174]
TRAF6 (101345331): TNF receptor-associated factor 6 [K03175; EC 2.3.2.27]
POLK (101359617): DNA polymerase kappa [K03511; EC 2.7.7.7]
SKP2 (101348198): S-phase kinase-associated protein 2 [K03875]
MYC (101349786): myc proto-oncogene protein [K04377]
CASP9 (101355103): caspase 9 [K04399; EC 3.4.22.62]
GADD45B (101348099): growth arrest and DNA-damage-inducible protein [K04402]
GADD45A (101353013): growth arrest and DNA-damage-inducible protein [K04402]
GADD45G (101361119): growth arrest and DNA-damage-inducible protein [K04402]
TP53 (101351852): cellular tumor antigen p53 [K04451]
MAX (101353979): protein max isoform X4 [K04453]
AKT3 (101350197): RAC serine/threonine-protein kinase [K04456; EC 2.7.11.1]
AKT2 (101356099): RAC serine/threonine-protein kinase [K04456; EC 2.7.11.1]
AKT1 (101360493): RAC serine/threonine-protein kinase [K04456; EC 2.7.11.1]
CHUK (101341290): inhibitor of nuclear factor kappa-B kinase subunit alpha isoform X1 [K04467; EC 2.7.11.10]
CCND1 (101359745): G1/S-specific cyclin-D1 [K04503]
BCL2L1 (101346361): bcl-2-like protein 1 isoform X1 [K04570]
101351137: cyclin-dependent kinase 4 inhibitor B [K04685]
XIAP (101346318): E3 ubiquitin-protein ligase XIAP isoform X1 [K04725; EC 2.3.2.27]
NFKBIA (101355353): NF-kappa-B inhibitor alpha [K04734]
RELA (101361706): transcription factor p65 [K04735]
LAMC1 (101360306): laminin subunit gamma-1 [K05635]
101342634: LOW QUALITY PROTEIN: laminin subunit beta-1-like [K05636]
LAMB1 (101351432): laminin subunit beta-1 [K05636]
LAMA1 (101347367): laminin subunit alpha-1 [K05637]
LAMA2 (101356509): laminin subunit alpha-2 [K05637]
FN1 (101361092): fibronectin isoform X3 [K05717]
ITGB1 (101360881): integrin beta-1 [K05719]
PTK2 (101351714): focal adhesion kinase 1 [K05725; EC 2.7.10.2]
COL4A1 (101345305): collagen alpha-1(IV) chain [K06237]
COL4A2 (101345564): collagen alpha-2(IV) chain [K06237]
COL4A6 (101349706): collagen alpha-6(IV) chain [K06237]
COL4A5 (101349964): collagen alpha-5(IV) chain isoform X2 [K06237]
COL4A3 (101355897): collagen alpha-3(IV) chain [K06237]
COL4A4 (101358346): collagen alpha-4(IV) chain [K06237]
LAMA3 (101356677): laminin subunit alpha-3 isoform X1 [K06240]
LAMA5 (101357684): laminin subunit alpha-5 [K06240]
LAMA4 (101352772): laminin subunit alpha-4 [K06241]
LAMB2 (101354877): laminin subunit beta-2 [K06243]
LAMB3 (101340544): laminin subunit beta-3 [K06244]
LAMB4 (101360165): LOW QUALITY PROTEIN: laminin subunit beta-4 [K06245]
LAMC2 (101360565): laminin subunit gamma-2 [K06246]
LAMC3 (101342240): laminin subunit gamma-3 [K06247]
ITGA2B (101348507): integrin alpha-IIb [K06476]
ITGA2 (101358848): integrin alpha-2 [K06481]
ITGA3 (101356045): integrin alpha-3 [K06482]
ITGA6 (101342079): integrin alpha-6 isoform X1 [K06485]
ITGAV (101356496): integrin alpha-V isoform X1 [K06487]
RB1 (101355952): retinoblastoma-associated protein isoform X3 [K06618]
E2F3 (101346679): transcription factor E2F3 isoform X1 [K06620]
CDKN1B (101360273): cyclin-dependent kinase inhibitor 1B [K06624]
CDKN1A (101342008): cyclin-dependent kinase inhibitor 1A [K06625]
CCNE1 (101344099): G1/S-specific cyclin-E1 [K06626]
CCNE2 (101361662): G1/S-specific cyclin-E2 [K06626]
IKBKB (101351256): inhibitor of nuclear factor kappa-B kinase subunit beta isoform X1 [K07209; EC 2.7.11.10]
IKBKG (101347574): NF-kappa-B essential modulator isoform X1 [K07210]
RXRA (101353449): retinoic acid receptor RXR-alpha [K08524]
RXRB (101349083): retinoic acid receptor RXR-beta isoform X2 [K08525]
RXRG (101357073): retinoic acid receptor RXR-gamma [K08526]
RARB (101358492): retinoic acid receptor beta isoform X1 [K08528]
101340375: cytochrome c [K08738]
101351271: cytochrome c-like [K08738]
101354940: LOW QUALITY PROTEIN: cytochrome c-like [K08738]
101355182: LOW QUALITY PROTEIN: cytochrome c, testis-specific-like [K08738]
E2F2 (101357556): transcription factor E2F2 [K09389]
TRAF4 (101356495): TNF receptor-associated factor 4 [K09848]
TRAF5 (101358050): TNF receptor-associated factor 5 [K09849]
DDB2 (101349998): DNA damage-binding protein 2 [K10140]
ZBTB17 (101355956): zinc finger and BTB domain-containing protein 17 [K10500]
PTGS2 (101345018): prostaglandin G/H synthase 2 [K11987; EC 1.14.99.1]
NOS2 (101356579): nitric oxide synthase, inducible [K13241; EC 1.14.13.39]
BAK1 (101341201): bcl-2 homologous antagonist\/killer [K14021]
BIRC2 (101342531): baculoviral IAP repeat-containing protein 2 [K16060]
BIRC3 (101342785): baculoviral IAP repeat-containing protein 3 isoform X1 [K16060]
BIRC7 (101359332): LOW QUALITY PROTEIN: baculoviral IAP repeat-containing protein 7 [K16061]
E2F1 (101357348): transcription factor E2F1 [K17454]

The pathway described above: Small cell lung cancer - Trichechus manatus latirostris (Florida manatee)
KEGG pathway tmu05222
Class: Human Diseases > Cancer: specific types

Lung cancer is a leading cause of cancer death among men and women in industrialized countries. Small cell lung carcinoma (SCLC) is a highly aggressive neoplasm, which accounts for approximately 25% of all lung cancer cases. Molecular mechanisms altered in SCLC include induced expression of oncogene, MYC, and loss of tumorsuppressor genes, such as p53, PTEN, RB, and FHIT. The overexpression of MYC proteins in SCLC is largely a result of gene amplification. Such overexpression leads to more rapid proliferation and loss of terminal differentiation. Mutation or deletion of p53 or PTEN can lead to more rapid proliferation and reduced apoptosis. The retinoblastoma gene RB1 encodes a nuclear phosphoprotein that helps to regulate cell-cycle progression. The fragile histidine triad gene FHIT encodes the enzyme diadenosine triphosphate hydrolase, which is thought to have an indirect role in proapoptosis and cell-cycle control.
